# Cellular respiration > tricarboxylic acid cycle > mitochondrial NAD-dependent malate dehydrogenase

Organism: Lotus japonicus
Source: MapMan bin assignment (MapMan store resource 543)

Genes assigned to this bin (1):
- lotjagi3g1v0043100

Identifier: 2.3.8
Parent bin: Cellular respiration > tricarboxylic acid cycle
